A KEGG organism pathway
Organism: Candidatus Formimonas warabiya (Prokaryotes > Bacteria > Clostridia > Formimonas)
Genes are placed on KEGG's reference pathway by orthology. The organism may not use every step.

[Reactions]
  1D-myo-Inositol 3-phosphate => myo-Inositol. 1D-myo-Inositol 3-phosphate + H2O <=> myo-Inositol + Orthophosphate (R01187, EC 3.1.3.25). Catalysed by myo-inositol-1(or 4)-monophosphatase: DCMF_19495.
  1-Phosphatidyl-D-myo-inositol => Inositol 1-phosphate. 1-Phosphatidyl-D-myo-inositol + H2O <=> Inositol 1-phosphate + 1,2-Diacyl-sn-glycerol (R03332, EC 3.1.4.3). Catalysed by phospholipase C: DCMF_11910.
  Inositol 1-phosphate => myo-Inositol. Inositol 1-phosphate + H2O <=> myo-Inositol + Orthophosphate (R01185, EC 3.1.3.25). Catalysed by myo-inositol-1(or 4)-monophosphatase: DCMF_19495.
  myo-Inositol 4-phosphate => myo-Inositol. myo-Inositol 4-phosphate + H2O <=> myo-Inositol + Orthophosphate (R01186, EC 3.1.3.25). Catalysed by myo-inositol-1(or 4)-monophosphatase: DCMF_19495.

The pathway described above: Inositol phosphate metabolism - Candidatus Formimonas warabiya
KEGG pathway fwa00562
Class: Metabolism > Carbohydrate metabolism
